# Bacterial chemotaxis - Methanococcus voltae
KEGG pathway mvo02030
Organism: Methanococcus voltae (Prokaryotes > Archaea > Methanobacteriota > Methanococcus)
Derived from the reference map by orthology, which does not show that the pathway is active here.
Class: Cellular Processes > Cell motility

## Interactions and regulation (reference wiring, genes placed by orthology)
  Key: -> activation, -| inhibition, => induced expression, =| repressed expression, --- binding, -+- dissociation, ..> indirect effect, -/- lost interaction, ... state change.
  Mvol_0949 [cheA] -> Mvol_0954 [cheY]; Mvol_0948 [cheB] (phosphorylation)
  Mvol_0948 [cheB] -> Mvol_0951 [mcp] group (Mvol_0951 [mcp], Mvol_0664 [mcp], Mvol_0670 [mcp], Mvol_1493 [mcp]) (demethylation, inhibition)
  Mvol_0951 [mcp] group -> the complex of Mvol_0947 [cheW] + Mvol_0949 [cheA]
  Mvol_0954 [cheY] -+- Mvol_0955 [cheC]/Mvol_0956 [cheC]
  Mvol_0955 [cheC]/Mvol_0956 [cheC] --- Mvol_0950 [cheD]
  Mvol_0950 [cheD] -> Mvol_0951 [mcp] group
  Mvol_0957 [cheR] -> Mvol_0951 [mcp] group (methylation, inhibition)

## Genes
  Mvol_0951: methyl-accepting chemotaxis sensory transducer [K03406]
  Mvol_0664: methyl-accepting chemotaxis sensory transducer [K03406]
  Mvol_0670: methyl-accepting chemotaxis sensory transducer [K03406]
  Mvol_1493: methyl-accepting chemotaxis sensory transducer [K03406]
  Mvol_0949: CheA signal transduction histidine kinase [K03407; EC 2.7.13.3]
  Mvol_0947: CheW protein [K03408]
  Mvol_0954: response regulator receiver protein [K03413]
  Mvol_0955: CheC, inhibitor of MCP methylation [K03410]
  Mvol_0956: CheC, inhibitor of MCP methylation [K03410]
  Mvol_0948: response regulator receiver modulated CheB methylesterase [K03412; EC 3.1.1.61, 3.5.1.44]
  Mvol_0950: CheD [K03411; EC 3.5.1.44]
  Mvol_0957: MCP methyltransferase, CheR-type [K00575; EC 2.1.1.80]
